Organism: Putridiphycobacter roseus. Proteins placed by automatic annotation (unreviewed entries).

Sub-pathway: L-serine from 3-phospho-D-glycerate
Step 2 of 3: phosphoserine transaminase (EC 2.6.1.52). Genes: serC (DNU06_07750, A0A2W1N1N5)
  O-phospho-L-serine + 2-oxoglutarate = 3-phosphooxypyruvate + L-glutamate [RHEA:14329]
  4-(phosphooxy)-L-threonine + 2-oxoglutarate = (R)-3-hydroxy-2-oxo-4-phosphooxybutanoate + L-glutamate [RHEA:16573]

Pathway: L-serine biosynthesis (amino-acid biosynthesis) in Putridiphycobacter roseus.
